Organism: Sagittula marina. Proteins placed by automatic annotation (unreviewed entries).

Member: L-erythrulose-1-phosphate isomerase (EC 5.3.1.33). Genes: GGQ68_003521 (A0A7W6DQ62), tpiA (GGQ68_001441, A0A7W6GRV0)
  L-erythrulose 1-phosphate = D-erythrulose 4-phosphate [RHEA:49588]

Pathway: erythritol degradation (carbohydrate metabolism) in Sagittula marina.
